Organism: Brassica oleracea
Source: MapMan bin assignment (PLAZA 5.0)

Carotenoid isomerase (1):
BolC8t52811H

Carotenoid cleavage dioxygenase (1):
BolC4t28641H

Carotenoid cleavage dioxygenase (2):
BolC1t00569H BolC1t00601H

Monooxygenase (1):
BolC3t15593H

Oxidoreductase (2):
BolC1t04236H, BolC5t32934H

MapMan bin: Phytohormone action > strigolactone > biosynthesis
Identifier: 11.9.1
Parent bin: Phytohormone action > strigolactone
Child terms with annotated genes: Phytohormone action > strigolactone > biosynthesis > carotenoid isomerase (DWARF27) (1); Phytohormone action > strigolactone > biosynthesis > carotenoid cleavage dioxygenase (CCD7) (1); Phytohormone action > strigolactone > biosynthesis > carotenoid cleavage dioxygenase (CCD8) (2); Phytohormone action > strigolactone > biosynthesis > monooxygenase (MAX1) (1); Phytohormone action > strigolactone > biosynthesis > oxidoreductase (LBO) (2)
